# Porphyrin metabolism - Syntrophomonas wolfei
KEGG pathway swo00860
Organism: Syntrophomonas wolfei (Prokaryotes > Bacteria > Clostridia > Syntrophomonas)
Genes are placed on KEGG's reference pathway by orthology. The organism may not use every step.
Class: Metabolism > Metabolism of cofactors and vitamins

[Heme biosynthesis, archaea, siroheme => heme (module M00847, complete in this genome)]
Step 1: Siroheme => 12,18-Didecarboxysiroheme. Siroheme <=> 12,18-Didecarboxysiroheme + 2 CO2 (R12000, EC 4.1.1.111). Catalysed by siroheme decarboxylase: Swol_0692.
Step 2: 12,18-Didecarboxysiroheme <=> Fe-coproporphyrin III (R12001). Catalysed by Fe-coproporphyrin III synthase: Swol_0688.
Step 3: Fe-coproporphyrin III => Heme. Fe-coproporphyrin III + 2 S-Adenosyl-L-methionine <=> Heme + 2 CO2 + 2 5'-Deoxyadenosine + 2 L-Methionine (R12002, EC 1.3.98.6). Catalysed by AdoMet-dependent heme synthase: Swol_0691.

[Heme biosynthesis, plants and bacteria, glutamate => heme (module M00121, partly present)]
Step 1: L-Glutamate => L-Glutamyl-tRNA(Glu). tRNA(Glu) + L-Glutamate + ATP <=> L-Glutamyl-tRNA(Glu) + Diphosphate + AMP (R05578, EC 6.1.1.17). Catalysed by glutamyl-tRNA synthetase: Swol_0930.
Step 2: L-Glutamyl-tRNA(Glu) => (S)-4-Amino-5-oxopentanoate. Reaction R04109. No gene is listed for this step.
Step 3: (S)-4-Amino-5-oxopentanoate => 5-Aminolevulinate. 5-Aminolevulinate <=> (S)-4-Amino-5-oxopentanoate (R02272, EC 5.4.3.8). Catalysed by glutamate-1-semialdehyde 2,1-aminomutase: Swol_0203, Swol_0694.
Step 4: 5-Aminolevulinate => Porphobilinogen. 2 5-Aminolevulinate <=> Porphobilinogen + 2 H2O (R00036, EC 4.2.1.24). Catalysed by porphobilinogen synthase: Swol_0690.
Step 5: Porphobilinogen => Hydroxymethylbilane. 4 Porphobilinogen + H2O <=> Hydroxymethylbilane + 4 Ammonia (R00084, EC 2.5.1.61). Catalysed by hydroxymethylbilane synthase: Swol_0685.
Step 6: Hydroxymethylbilane => Uroporphyrinogen III. Hydroxymethylbilane <=> Uroporphyrinogen III + H2O (R03165, EC 4.2.1.75). Catalysed by uroporphyrinogen III methyltransferase / synthase: Swol_0687.
Step 7: Uroporphyrinogen III => Coproporphyrinogen III. Uroporphyrinogen III <=> Coproporphyrinogen III + 4 CO2 (R03197, EC 4.1.1.37). Catalysed by uroporphyrinogen decarboxylase: Swol_0417.
Step 8: Coproporphyrinogen III => Protoporphyrinogen IX. Reaction R03220 or R06895. No gene is listed for this step.
Step 9: Protoporphyrinogen IX => Protoporphyrin. Reaction R03222 or R09489 or R12605. No gene is listed for this step.
Step 10: Protoporphyrin => Heme. Reaction R00310. No gene is listed for this step.

[Siroheme biosynthesis, glutamyl-tRNA => siroheme (module M00846, partly present)]
Step 1: L-Glutamyl-tRNA(Glu) => (S)-4-Amino-5-oxopentanoate. Reaction R04109. No gene is listed for this step.
Step 2: (S)-4-Amino-5-oxopentanoate => 5-Aminolevulinate. Reaction R02272 (Swol_0203, Swol_0694), as in step 3 of module M00121.
Step 3: 5-Aminolevulinate => Porphobilinogen. Reaction R00036 (Swol_0690), as in step 4 of module M00121.
Step 4: Porphobilinogen => Hydroxymethylbilane. Reaction R00084 (Swol_0685), as in step 5 of module M00121.
Step 5: Hydroxymethylbilane => Uroporphyrinogen III. Reaction R03165 (Swol_0687), as in step 6 of module M00121.
Step 6: Uroporphyrinogen III => Precorrin 2. 2 S-Adenosyl-L-methionine + Uroporphyrinogen III <=> 2 S-Adenosyl-L-homocysteine + Precorrin 2 (R03194, EC 2.1.1.107). Catalysed by uroporphyrinogen III methyltransferase / synthase: Swol_0687.
Step 7: Precorrin 2 => Sirohydrochlorin. Precorrin 2 + NAD+ <=> Sirohydrochlorin + NADH + H+ (R03947, EC 1.3.1.76). Catalysed by precorrin-2 dehydrogenase: Swol_0683.
Step 8: Sirohydrochlorin => Siroheme. Reaction R02864. No gene is listed for this step.

[Further reactions]
  Cob(II)yrinate a,c diamide => Adenosyl cobyrinate a,c diamide. 2 ATP + 2 Cob(II)yrinate a,c diamide + [Reduced NADPH---hemoprotein reductase] <=> 2 Triphosphate + 2 Adenosyl cobyrinate a,c diamide + [Oxidized NADPH---hemoprotein reductase] (R12184, EC 2.5.1.17). Catalysed by cob(I)alamin adenosyltransferase: Swol_0356.
  Dimethylbenzimidazole => N1-(5-Phospho-alpha-D-ribosyl)-5,6-dimethylbenzimidazole. Nicotinate D-ribonucleotide + Dimethylbenzimidazole <=> Nicotinate + N1-(5-Phospho-alpha-D-ribosyl)-5,6-dimethylbenzimidazole + H+ (R04148, EC 2.4.2.21). Catalysed by nicotinate-nucleotide--dimethylbenzimidazole phosphoribosyltransferase: Swol_1405.
  Cob(I)yrinate a,c diamide => Adenosyl cobyrinate a,c diamide. Cob(I)yrinate a,c diamide + ATP <=> Adenosyl cobyrinate a,c diamide + Triphosphate (R05220, EC 2.5.1.17). Catalysed by cob(I)alamin adenosyltransferase: Swol_0356.
  Uroporphyrinogen I => Coproporphyrinogen I. Uroporphyrinogen I <=> Coproporphyrinogen I + 4 CO2 (R04972, EC 4.1.1.37). Catalysed by uroporphyrinogen decarboxylase: Swol_0417.
  Protoporphyrin => Magnesium protoporphyrin. ATP + Protoporphyrin + Magnesium cation + H2O <=> ADP + Orthophosphate + Magnesium protoporphyrin + 2 H+ (R03877, EC 6.6.1.1). Catalysed by magnesium chelatase subunit D: Swol_0446; magnesium chelatase subunit I: Swol_0445.
  Cob(I)alamin => Cobamide coenzyme. ATP + Cob(I)alamin <=> Triphosphate + Cobamide coenzyme (R01492, EC 2.5.1.17). Catalysed by cob(I)alamin adenosyltransferase: Swol_0356.
  Cobinamide => Adenosyl cobinamide. ATP + Cobinamide <=> Triphosphate + Adenosyl cobinamide (R07268, EC 2.5.1.17). Catalysed by cob(I)alamin adenosyltransferase: Swol_0356.

[Modules complete in this genome]
  Heme biosynthesis, archaea, siroheme => heme (M00847)
